Pathway: Phenylalanine metabolism - Mycobacterium ostraviense
KEGG pathway mot00360
Organism: Mycobacterium ostraviense (Prokaryotes > Bacteria > Actinomycetota > Mycobacterium)
Projected from a reference pathway through KEGG orthologs, so not all of it need apply to this organism.
Only part of this genome's gene assignments is listed here.
Class: Metabolism > Amino acid metabolism

Reactions:
- 2-Hydroxy-6-ketononatrienedioate => 2-Hydroxy-2,4-pentadienoate. 2-Hydroxy-6-ketononatrienedioate + H2O <=> 2-Hydroxy-2,4-pentadienoate + Fumarate (R06789, EC 3.7.1.14). Catalysed by 2-hydroxy-6-oxonona-2,4-dienedioate hydrolase: LTS72_01380.
- 2-Hydroxy-2,4-pentadienoate => 4-Hydroxy-2-oxopentanoate. 2-Hydroxy-2,4-pentadienoate + H2O <=> 4-Hydroxy-2-oxopentanoate (R02601, EC 4.2.1.80). Catalysed by 2-keto-4-pentenoate hydratase: LTS72_28125.
- Acetaldehyde <=> Acetyl-CoA. Acetaldehyde + CoA + NAD+ <=> Acetyl-CoA + NADH + H+ (R00228, EC 1.2.1.10). Catalysed by acetaldehyde dehydrogenase: LTS72_28130.
- Phenylacetyl-CoA => 2-(1,2-Epoxy-1,2-dihydrophenyl)acetyl-CoA. Phenylacetyl-CoA + Oxygen + NADPH + H+ <=> 2-(1,2-Epoxy-1,2-dihydrophenyl)acetyl-CoA + H2O + NADP+ (R09838, EC 1.14.13.149). Catalysed by ring-1,2-phenylacetyl-CoA epoxidase subunit PaaE: LTS72_09340.
- 5-Carboxy-2-pentenoyl-CoA => (3S)-3-Hydroxyadipyl-CoA. 5-Carboxy-2-pentenoyl-CoA + H2O <=> (3S)-3-Hydroxyadipyl-CoA (R06942, EC 4.2.1.17). Catalysed by enoyl-CoA hydratase: LTS72_03200, LTS72_12965, LTS72_16845.
- (3S)-3-Hydroxyadipyl-CoA => 3-Oxoadipyl-CoA. (3S)-3-Hydroxyadipyl-CoA + NAD+ <=> 3-Oxoadipyl-CoA + NADH + H+ (R06941, EC 1.1.1.157). Catalysed by 3-hydroxybutyryl-CoA dehydrogenase: LTS72_11560, LTS72_17190, LTS72_22010.
- 2-Hydroxy-6-oxonona-2,4-diene-1,9-dioate => Succinate + 2-Hydroxy-2,4-pentadienoate. 2-Hydroxy-2,4-pentadienoate + Succinate <=> 2-Hydroxy-6-oxonona-2,4-diene-1,9-dioate + H2O (R02603, EC 3.7.1.14). Catalysed by 2-hydroxy-6-oxonona-2,4-dienedioate hydrolase: LTS72_01380.
- Phenylpyruvate <=> L-Phenylalanine. L-Phenylalanine + 2-Oxoglutarate <=> Phenylpyruvate + L-Glutamate (R00694, EC 2.6.1.9). Catalysed by histidinol-phosphate aminotransferase: cobC (LTS72_07995), LTS72_12300, LTS72_19985, LTS72_20285, hisC (LTS72_26120).
- 2-Phenylacetamide => Phenylacetic acid. 2-Phenylacetamide + H2O <=> Phenylacetic acid + Ammonia (R02540, EC 3.5.1.4). Catalysed by amidase: LTS72_00365, LTS72_04470, LTS72_06400, LTS72_15700.
- L-Phenylalanine => 2-Phenylacetamide. L-Phenylalanine + Oxygen <=> 2-Phenylacetamide + CO2 (R00698, EC 1.11.1.21). Catalysed by catalase-peroxidase: katG (LTS72_09790).
- Phenethylamine <=> Phenylacetaldehyde. Phenethylamine + Oxygen + H2O <=> Phenylacetaldehyde + Ammonia + Hydrogen peroxide (R02613, EC 1.4.3.4). Catalysed by monoamine oxidase: LTS72_18185, LTS72_27855.
- Phenylethyl alcohol <=> Phenylacetaldehyde. Phenylethyl alcohol + NAD+ <=> Phenylacetaldehyde + NADH + H+ (R02611, EC 1.1.1.90). Catalysed by aryl-alcohol dehydrogenase: LTS72_17480.

Modules complete in this genome:
- Trans-cinnamate degradation, trans-cinnamate => acetyl-CoA (M00545)
